Path2Models BMID000000140519: Chloroalkane and chloroalkene degradation
Organism: Carnobacterium sp. (strain 17-4)
6 reactions and 7 genes.
The model assigns no subsystems; reactions are grouped by the KEGG pathway of their KEGG reaction, so a group may be only a fragment of its pathway. Arrows are two-way because the pipeline did not curate directions.

- H(+) + glycolate + Cl(-) <=> chloroacetate + H2O in the intracellular. Chloroacetic acid halidohydrolase (EC 3.8.1.10, 3.8.1.2, 3.8.1.3, 3.8.1.9), encoded by CAR_c11820 or CAR_c17570.
- 2 H(+) + NADH(2-) + chloroacetate <=> chloroacetaldehyde + H2O + NAD(+) in the intracellular. Chloroacetaldehyde:NAD+ oxidoreductase (EC 1.2.1.-, 1.2.1.3), encoded by CAR_c19210.
- H(+) + NADH(2-) + trans-3-Chloroallyl aldehyde <=> 3-chloroprop-2-en-1-ol + NAD(+) in the intracellular. trans-3-Chloro-2-propene-1-ol:NAD+ oxidoreductase (EC 1.1.1.1), encoded by CAR_c01200 or CAR_c01530 or CAR_c06980 or CAR_c23690.
- H(+) + NADH(2-) + cis-3-Chloroallyl aldehyde <=> cis-3-chloroprop-2-en-1-ol + NAD(+) in the intracellular. cis-3-chloro-2-propene-1-ol:NAD+ oxidoreductase (EC 1.1.1.1), encoded by CAR_c01200 or CAR_c01530 or CAR_c06980 or CAR_c23690.
- H2O + trans-3-Chloroallyl aldehyde <=> 2 H(+) + 3-chloroacrylate in the intracellular. R05237 (EC 1.2.1.3), encoded by CAR_c19210.
- H2O + cis-3-Chloroallyl aldehyde <=> 2 H(+) + cis-3-Chloroacrylic acid in the intracellular. R05238 (EC 1.2.1.3), encoded by CAR_c19210.